A KEGG organism pathway
Organism: Sphingorhabdus lutea (Prokaryotes > Bacteria > Alphaproteobacteria > Sphingorhabdus)
The steps and any description are KEGG's general ones. This genome's genes are matched to them by orthology.

[Reactions]
- L-Tyrosine <=> 3-(4-Hydroxyphenyl)pyruvate. L-Tyrosine + 2-Oxoglutarate <=> 3-(4-Hydroxyphenyl)pyruvate + L-Glutamate (R00734, EC 2.6.1.1, 2.6.1.9). Catalysed by aspartate aminotransferase: LPB140_01520; histidinol-phosphate aminotransferase: LPB140_00100.
- Prephenate => 3-(4-Hydroxyphenyl)pyruvate. Prephenate + NAD+ <=> 3-(4-Hydroxyphenyl)pyruvate + CO2 + NADH + H+ (R01728, EC 1.3.1.12). Catalysed by cyclohexadieny/prephenate dehydrogenase: LPB140_00105.

This pathway is Novobiocin biosynthesis - Sphingorhabdus lutea.
KEGG pathway sphl00401
Class: Metabolism > Biosynthesis of other secondary metabolites
